Organism: Solanum tuberosum
Source: MapMan bin assignment (PLAZA 5.0)

Helicase component MTR4/HEN2 (3):
LOC102605528, LOC102587109, LOC102587942

Component RBM7 (1):
- LOC102602409 (splicing factor 3B subunit 4)

MapMan bin: RNA processing > RNA surveillance > exosome complex > associated co-factor activities > Nuclear Exosome Targeting (NEXT) activation complex
Identifier: 16.4.1.2.3
Parent bin: RNA processing > RNA surveillance > exosome complex > associated co-factor activities
Child terms with annotated genes: RNA processing > RNA surveillance > exosome complex > associated co-factor activities > Nuclear Exosome Targeting (NEXT) activation complex > RNA helicase component MTR4/HEN2 (3); RNA processing > RNA surveillance > exosome complex > associated co-factor activities > Nuclear Exosome Targeting (NEXT) activation complex > component RBM7 (1)
